Organism: Zoogloeaceae bacteirum Par-f-2, genome GCA_003054515.1 (Betaproteobacteria); 13 of 16 orthologous groups of one pathway present.

- GltA, Citrate synthase (COG0372; EC 2.3.3.16): C3497_07065 (AVZ79216.1, 431 aa)
- AcnA, Aconitase A (COG1048; EC 4.2.1.3): C3497_06910 (AVZ79191.1, 902 aa)
- AcnB, Aconitase B (COG1049; EC 4.2.1.3): C3497_06905 (AVZ79190.1, 865 aa)
- Icd, Isocitrate dehydrogenase (COG0538; EC 1.1.1.42): C3497_03365 (AVZ78599.1, 414 aa)
- LeuB, Isocitrate dehydrogenase (COG0473; EC 1.1.1.42): C3497_04060 (AVZ78713.1, 350 aa)
- SucA, 2-oxoglutarate dehydrogenase complex, dehydrogenase (E1) component (COG0567; EC 1.2.4.2): C3497_07060 (AVZ80711.1, 951 aa)
- SucD, Succinyl-CoA synthetase, alpha subunit (COG0074; EC 6.2.1.5): C3497_11330 (AVZ79962.1, 297 aa)
- SucC, Succinyl-CoA synthetase, beta subunit (COG0045; EC 6.2.1.5): C3497_11335 (AVZ79963.1, 386 aa)
- SdhA, Succinate dehydrogenase, flavoprotein subunit (COG1053; EC 1.3.5.1): C3497_07080 (AVZ79219.1, 597 aa)
- SdhB/FrdB, Succinate dehydrogenase, Fe-S protein subunit (COG0479; EC 1.3.5.1): C3497_07075 (AVZ79218.1, 236 aa)
- TtdA, Fumarate hydratase class I, N-terminal domain (COG1951; EC 4.2.1.2): C3497_08850 (AVZ79536.1, 510 aa)
- FumA, Fumarate hydratase class I, C-terminal domain (COG1838; EC 4.2.1.2): C3497_08850 (AVZ79536.1, 510 aa)
- Mdh, Malate dehydrogenase (COG0039; EC 1.1.1.37): C3497_07100 (AVZ79223.1, 330 aa)
Not found in this genome: IcdM (COG2838), FumC (COG0114), AllD (COG2055)

Pathway or system: TCA cycle.
